# Solyc08g078340.2 targets

Organism: Solanum lycopersicum
Source: PlantRegMap
Method: promoter scan with the factor's binding motif, no further support

Genes with the motif in their promoter (331):
Solyc11g042890.1, Solyc01g108650.2, Solyc12g099170.1, Solyc02g020980.2, Solyc03g081260.2, Solyc06g066620.2, Solyc07g064280.2, Solyc02g062900.2, Solyc05g051780.2, Solyc04g026230.1, Solyc12g096960.1, Solyc02g069540.1, Solyc07g032320.1, Solyc04g080300.2, Solyc01g005410.2, Solyc06g053680.1, Solyc03g044640.1, Solyc00g042840.1, Solyc01g094670.2, Solyc02g082400.2, Solyc03g033460.2, Solyc08g007550.1, Solyc01g097840.2, Solyc05g012440.2, Solyc06g065020.2,
Solyc04g072810.2, Solyc12g035190.1, Solyc01g011100.2, Solyc11g006380.1, Solyc06g072590.2, Solyc01g073780.2, Solyc05g014840.1, Solyc07g016200.2, Solyc11g065130.1, Solyc11g065100.1, Solyc09g015190.1, Solyc11g039660.1, Solyc11g066660.1, Solyc11g019940.1, Solyc01g104450.2, Solyc02g020990.2, Solyc07g006390.1, Solyc01g095590.2, Solyc06g048580.1, Solyc07g005880.2, Solyc12g042600.1, Solyc02g072200.1, Solyc09g014560.1, SQD1, formin-I2I,
Solyc11g006830.1, Solyc01g108200.2, Solyc11g051130.1, Solyc03g007550.2, Solyc01g099320.2, Solyc02g094640.2, Solyc09g084440.2, Solyc09g030370.2, Solyc06g053220.2, Solyc10g017840.1, Solyc12g094730.1, Solyc04g018150.1, Solyc01g017800.1, Solyc01g104180.2, Solyc07g065440.2, Solyc08g062520.2, Solyc02g044020.1, TIG, Solyc02g030370.1, Solyc01g079560.2, Solyc04g081600.1, Solyc01g110180.2, Solyc09g072880.2, Solyc11g011910.1, Solyc01g090690.2,
Solyc04g080150.1, Solyc03g098260.1, Solyc10g050630.1, Solyc03g044920.1, Solyc04g049730.1, Solyc10g074910.1, Solyc09g007560.2, Solyc11g067010.1, Solyc05g055990.2, Solyc09g066430.2, Solyc07g039320.2, Solyc02g078990.2, Solyc05g051430.2, TBG2, Solyc10g018300.1, Solyc05g054950.2, Solyc11g008850.1, Solyc06g054100.1, TRM6/7/8a, ABC1K1, Solyc07g054750.1, Solyc09g031760.1, Solyc03g033620.2, Cab-1D, Solyc01g106870.2,
Solyc04g078510.2, Solyc05g024490.2, Cpn21, Solyc04g076670.2, Solyc02g071610.2, Solyc10g051100.1, Solyc02g021810.1, Solyc05g052170.2, Solyc03g045100.1, Solyc01g105830.2, Solyc11g066110.1, Solyc03g051780.1, Solyc04g025920.2, Solyc02g086730.1, Solyc05g056060.2, Solyc06g060510.1, Solyc02g092830.2, Solyc04g026370.1, LAT52, Solyc08g006080.1, Solyc02g036310.2, Solyc02g078940.2, Solyc01g068250.2, Solyc09g089510.2, Solyc09g066050.2,
Solyc07g017550.1, Solyc08g077730.2, Solyc11g073210.1, Solyc04g079050.1, Solyc05g051900.2, Solyc02g014430.2, Solyc11g030400.1, Solyc11g042880.1, Solyc06g072600.2, Solyc12g099800.1, Solyc11g020400.1, Solyc04g015420.1, Solyc11g022420.1, Solyc06g074340.2, CBP1, IAA19, Solyc11g017430.1, Solyc05g017960.1, Solyc01g066860.2, Solyc01g006460.1, Solyc02g062860.2, Solyc10g008550.2, Solyc04g005270.1, Solyc11g022440.1, Solyc03g007810.2,
Solyc09g007770.2, Solyc08g006000.2, Solyc01g009600.2, CYP1, Solyc02g077930.1, Solyc12g096830.1, Solyc12g088250.1, Solyc08g007710.2, Solyc10g054870.1, Solyc05g013400.2, Solyc10g081060.1, Solyc01g094150.2, Solyc02g086110.2, Solyc12g008400.1, Lemir, Solyc09g015610.1, Solyc02g014090.2, Solyc02g094160.1, Solyc08g023490.2, Solyc06g083160.1, Solyc06g076690.2, Solyc05g018480.1, Solyc01g016510.1, Solyc11g069790.1, Solyc02g043910.1,
amadh2, Solyc02g070010.1, Solyc11g039780.1, Solyc04g082570.2, Solyc12g088280.1, Solyc02g061840.2, Solyc07g047630.1, Solyc09g031520.1, Solyc06g075170.1, Solyc01g105820.2, Solyc09g065120.2, Solyc06g009150.1, Solyc06g036800.1, Solyc08g016360.1, Solyc01g065820.1, Solyc03g097770.2, Solyc03g043980.1, Solyc00g217960.1, Solyc04g047860.1, Solyc04g063390.2, Solyc07g056070.1, Solyc07g053890.2, Solyc01g090810.2, Solyc06g083210.2, Solyc04g080640.1,
Solyc08g075980.1, Solyc10g018800.1, Solyc05g013640.1, Solyc01g100670.1, Solyc07g021550.2, Solyc09g009570.1, AUREA, Solyc02g072090.1, Cab-1A, Solyc03g115400.1, Solyc01g100950.2, Solyc01g010770.2, Solyc10g047620.1, Solyc02g083660.1, Solyc11g066850.1, Solyc05g016390.2, Solyc01g097420.1, Solyc07g026920.1, CAB1B, Solyc07g019550.1, Solyc09g011960.1, Style2.1, Solyc03g121300.2, Solyc10g079290.1, Solyc09g060180.1,
Solyc02g062870.2, Solyc03g046240.1, Solyc12g019550.1, PSK1, Solyc07g024040.1, Solyc09g006000.2, Solyc04g054600.1, Solyc03g114680.2, OFP9, Solyc03g005600.2, STP11, Solyc01g065940.1, Solyc02g077110.2, Solyc03g117960.2, Eix2, Solyc11g028020.1, Solyc04g080190.2, Solyc01g005030.2, Solyc10g085100.1, Solyc07g053990.2, Solyc10g044500.1, Solyc01g007200.2, Solyc11g056560.1, Solyc03g007600.2, Solyc01g011290.1,
Solyc10g051010.1, Solyc10g039380.1, Solyc01g091720.2, Solyc05g026300.1, Solyc01g009990.2, Solyc12g008970.1, Solyc01g006580.2, Solyc05g047410.1, Solyc05g007060.2, Solyc09g008180.1, Solyc09g010090.2, Solyc05g041530.2, Solyc01g016730.1, Solyc02g068120.2, Solyc01g104720.2, Solyc11g073160.1, Solyc08g080000.2, Solyc02g093650.2, Solyc07g065330.2, Solyc09g089550.2, Solyc10g007620.1, Solyc01g090780.2, Solyc04g050710.1, Solyc01g056850.2, Solyc08g068320.2,
Solyc05g018670.1, Solyc07g066460.2, Solyc12g017430.1, Solyc08g078410.1, Solyc10g050510.1, Solyc06g066420.2, Solyc12g013880.1, VP2, Solyc03g119320.1, Solyc09g064670.1, Solyc10g044830.1, Solyc04g008430.1, Solyc01g067310.1, Solyc03g114370.2, Solyc09g084480.2, Solyc01g104350.2, Solyc03g093780.1, Solyc07g044970.1, Solyc04g053040.2, Solyc10g046990.1, Solyc06g084580.1, Solyc02g031990.1, Solyc11g061830.1, Solyc01g099980.2, Solyc01g091770.2,
Solyc03g116680.2, VPE3, Solyc04g076370.2, Solyc10g005300.2, Solyc04g079930.2, Solyc09g005590.2, Solyc04g026380.2, Solyc09g065510.2, Solyc00g186050.1, Solyc12g010090.1, Solyc04g005570.2, Solyc03g046440.1, Solyc06g054640.1, Solyc01g057800.1, Solyc06g082780.2, Solyc01g097830.2, Solyc04g009760.1, Solyc04g050600.1, Solyc09g084470.2, Solyc01g005630.1, Solyc11g020590.1, Solyc06g009560.1, Solyc06g083240.1, Solyc01g102480.2, JRE6,
Solyc07g043450.1, Solyc02g070740.1, Solyc12g044810.1, Solyc12g044610.1, Solyc07g018090.2, Solyc01g021720.1
